A KEGG organism pathway
Organism: Rhodococcus sacchari (Prokaryotes > Bacteria > Actinomycetota > Rhodococcus)
Derived from the reference map by orthology, which does not show that the pathway is active here.
Only part of this genome's gene assignments is listed here.

Reactions:
5-Carboxy-2-pentenoyl-CoA => (3S)-3-Hydroxyadipyl-CoA. 5-Carboxy-2-pentenoyl-CoA + H2O <=> (3S)-3-Hydroxyadipyl-CoA (R06942, EC 4.2.1.17). Catalysed by enoyl-CoA hydratase: OED52_07240, OED52_13315.

This pathway is Caprolactam degradation - Rhodococcus sacchari.
KEGG pathway rsf00930
Class: Metabolism > Xenobiotics biodegradation and metabolism
